MapMan bin: External stimuli response > pathogen > pattern-triggered immunity (PTI) network > nematode elicitor response > receptor protein kinase (NILR)
Species: Digitaria exilis
Database: MapMan bin assignment (PLAZA 5.0)
Identifier: 26.9.1.3.1
Parent bin: External stimuli response > pathogen > pattern-triggered immunity (PTI) network > nematode elicitor response

Genes assigned to this bin (3):
- Dexi2B01G0030990
- Dexi2A01G0032140
- Dexi5B01G0012940
